# Nucleotide excision repair - Kutzneria sp. CA-103260
KEGG pathway kut03420
Organism: Kutzneria sp. CA-103260 (Prokaryotes > Bacteria > Actinomycetota > Kutzneria)
Projected from a reference pathway through KEGG orthologs, so not all of it need apply to this organism.
Class: Genetic Information Processing > Replication and repair

## Genes
  mfd (JJ691_69670): transcription-repair coupling factor [K03723; EC 5.6.2.4]
  uvrA_2 (JJ691_103430): excinuclease ABC subunit A [K03701]
  uvrB (JJ691_51920): excinuclease ABC subunit B [K03702]
  uvrC (JJ691_44780): excinuclease ABC subunit C [K03703]
  JJ691_66850: ATP-dependent DNA helicase [K03657; EC 5.6.2.4]
  JJ691_67540: ATP-dependent DNA helicase [K03657; EC 5.6.2.4]
  uvrD (JJ691_85100): DNA helicase II/ATP-dependent DNA helicase [K03657; EC 5.6.2.4]
  polA (JJ691_52050): DNA polymerase I [K02335; EC 2.7.7.7]
  ligA_1 (JJ691_34470): DNA ligase [K01972; EC 6.5.1.2]
  ligA_2 (JJ691_91610): DNA ligase [K01972; EC 6.5.1.2]
  JJ691_72680: DNA excision repair protein [K10843; EC 5.6.2.4]
